# Vesicle trafficking > endocytic trafficking > Retromer-mediated protein recycling > BLOC-1 regulatory complex > component BLOS1

Organism: Ananas comosus
Source: MapMan bin assignment (PLAZA 5.0)

Genes assigned to this bin (1):
- LOC109719149 (biogenesis of lysosome-related organelles complex 1 subunit 1)

Identifier: 22.4.2.4.1
Parent bin: Vesicle trafficking > endocytic trafficking > Retromer-mediated protein recycling > BLOC-1 regulatory complex
